Regulon: Sopen04g034790 targets (part 2 of 3)
Species: Solanum pennellii
Database: PlantRegMap
Method: promoter scan with the factor's binding motif, no further support

Genes with the motif in their promoter, continued:
Sopen04g004000 Sopen04g004280 Sopen04g004310 Sopen04g004470 Sopen04g004570 Sopen04g004620 Sopen04g004700 Sopen04g004740 Sopen04g004810 Sopen04g004820 Sopen04g004960 Sopen04g005210 Sopen04g005300 Sopen04g005410 Sopen04g005560 Sopen04g005570 Sopen04g005600 Sopen04g005610 Sopen04g005630 Sopen04g005680 Sopen04g005710 Sopen04g005760 Sopen04g005790 Sopen04g005830 Sopen04g005960
Sopen04g005980 Sopen04g005990 Sopen04g006170 Sopen04g006220 Sopen04g006290 Sopen04g006380 Sopen04g006520 Sopen04g006720 Sopen04g006730 Sopen04g006740 Sopen04g006770 Sopen04g006910 Sopen04g006940 Sopen04g006950 Sopen04g007010 Sopen04g007050 Sopen04g007150 Sopen04g007200 Sopen04g007320 Sopen04g007340 Sopen04g007350 Sopen04g007360 Sopen04g007520 Sopen04g007570 Sopen04g007640
Sopen04g007730 Sopen04g007890 Sopen04g008040 Sopen04g008130 Sopen04g008370 Sopen04g008400 Sopen04g008410 Sopen04g008590 Sopen04g008600 Sopen04g008740 Sopen04g008960 Sopen04g009020 Sopen04g009060 Sopen04g009100 Sopen04g009290 Sopen04g009340 Sopen04g009440 Sopen04g009700 Sopen04g009760 Sopen04g009840 Sopen04g009850 Sopen04g009920 Sopen04g009970 Sopen04g010010 Sopen04g010020
Sopen04g010380 Sopen04g010490 Sopen04g010640 Sopen04g010680 Sopen04g010730 Sopen04g010800 Sopen04g010890 Sopen04g010940 Sopen04g011140 Sopen04g011180 Sopen04g011190 Sopen04g011320 Sopen04g011630 Sopen04g011650 Sopen04g011690 Sopen04g011700 Sopen04g011940 Sopen04g012040 Sopen04g012090 Sopen04g012140 Sopen04g012210 Sopen04g012490 Sopen04g012610 Sopen04g012700 Sopen04g012860
Sopen04g012870 Sopen04g012980 Sopen04g013020 Sopen04g013030 Sopen04g013130 Sopen04g013170 Sopen04g013240 Sopen04g013280 Sopen04g013570 Sopen04g013580 Sopen04g013760 Sopen04g013810 Sopen04g013820 Sopen04g013830 Sopen04g013870 Sopen04g013960 Sopen04g014060 Sopen04g014090 Sopen04g014120 Sopen04g014550 Sopen04g014590 Sopen04g014820 Sopen04g014840 Sopen04g015000 Sopen04g015060
Sopen04g015350 Sopen04g015670 Sopen04g015810 Sopen04g015930 Sopen04g016010 Sopen04g016080 Sopen04g016180 Sopen04g016230 Sopen04g016310 Sopen04g016340 Sopen04g016360 Sopen04g016730 Sopen04g016890 Sopen04g016950 Sopen04g017040 Sopen04g017230 Sopen04g017290 Sopen04g017300 Sopen04g017540 Sopen04g017590 Sopen04g017730 Sopen04g017760 Sopen04g018020 Sopen04g018050 Sopen04g018130
Sopen04g018240 Sopen04g018320 Sopen04g018370 Sopen04g018550 Sopen04g018600 Sopen04g018610 Sopen04g018710 Sopen04g018950 Sopen04g019140 Sopen04g019190 Sopen04g019250 Sopen04g019330 Sopen04g019390 Sopen04g019400 Sopen04g019530 Sopen04g019700 Sopen04g019890 Sopen04g019910 Sopen04g019960 Sopen04g020100 Sopen04g020230 Sopen04g020320 Sopen04g020370 Sopen04g020580 Sopen04g020590
Sopen04g020670 Sopen04g020760 Sopen04g020900 Sopen04g020920 Sopen04g021100 Sopen04g021110 Sopen04g021130 Sopen04g021140 Sopen04g021200 Sopen04g021230 Sopen04g021250 Sopen04g021300 Sopen04g021310 Sopen04g021330 Sopen04g021420 Sopen04g021720 Sopen04g021800 Sopen04g021880 Sopen04g022020 Sopen04g022140 Sopen04g022150 Sopen04g022200 Sopen04g022270 Sopen04g022330 Sopen04g022390
Sopen04g022400 Sopen04g022530 Sopen04g022560 Sopen04g022570 Sopen04g022780 Sopen04g022870 Sopen04g022890 Sopen04g022920 Sopen04g022970 Sopen04g023030 Sopen04g023080 Sopen04g023210 Sopen04g023310 Sopen04g023340 Sopen04g023360 Sopen04g023370 Sopen04g023540 Sopen04g023560 Sopen04g023600 Sopen04g023610 Sopen04g023740 Sopen04g023930 Sopen04g023950 Sopen04g023960 Sopen04g024160
Sopen04g024300 Sopen04g024340 Sopen04g024470 Sopen04g024490 Sopen04g024520 Sopen04g024690 Sopen04g024720 Sopen04g024780 Sopen04g024840 Sopen04g024940 Sopen04g025050 Sopen04g025070 Sopen04g025100 Sopen04g025140 Sopen04g025150 Sopen04g025230 Sopen04g025270 Sopen04g025360 Sopen04g025390 Sopen04g025410 Sopen04g025430 Sopen04g025440 Sopen04g025450 Sopen04g025480 Sopen04g025530
Sopen04g025550 Sopen04g025560 Sopen04g025640 Sopen04g025730 Sopen04g025740 Sopen04g025770 Sopen04g025790 Sopen04g025800 Sopen04g025830 Sopen04g026140 Sopen04g026300 Sopen04g026410 Sopen04g026470 Sopen04g026480 Sopen04g026520 Sopen04g026680 Sopen04g026720 Sopen04g026740 Sopen04g026870 Sopen04g026890 Sopen04g026920 Sopen04g026950 Sopen04g026980 Sopen04g027060 Sopen04g027110
Sopen04g027150 Sopen04g027160 Sopen04g027400 Sopen04g027430 Sopen04g027490 Sopen04g027560 Sopen04g027690 Sopen04g027740 Sopen04g027750 Sopen04g027790 Sopen04g027840 Sopen04g027870 Sopen04g027960 Sopen04g027970 Sopen04g027980 Sopen04g028040 Sopen04g028390 Sopen04g028550 Sopen04g028740 Sopen04g028770 Sopen04g028830 Sopen04g028860 Sopen04g028870 Sopen04g028880 Sopen04g028890
Sopen04g028930 Sopen04g028950 Sopen04g028990 Sopen04g029080 Sopen04g029100 Sopen04g029110 Sopen04g029150 Sopen04g029180 Sopen04g029190 Sopen04g029350 Sopen04g029360 Sopen04g029420 Sopen04g029430 Sopen04g029470 Sopen04g029580 Sopen04g029630 Sopen04g029700 Sopen04g029770 Sopen04g029810 Sopen04g029980 Sopen04g030030 Sopen04g030110 Sopen04g030130 Sopen04g030190 Sopen04g030340
Sopen04g030400 Sopen04g030470 Sopen04g030690 Sopen04g030810 Sopen04g030820 Sopen04g030830 Sopen04g030840 Sopen04g030900 Sopen04g031000 Sopen04g031060 Sopen04g031110 Sopen04g031170 Sopen04g031200 Sopen04g031210 Sopen04g031530 Sopen04g031580 Sopen04g031600 Sopen04g031620 Sopen04g031670 Sopen04g031680 Sopen04g031770 Sopen04g031830 Sopen04g031910 Sopen04g032040 Sopen04g032060
Sopen04g032190 Sopen04g032220 Sopen04g032280 Sopen04g032350 Sopen04g032360 Sopen04g032370 Sopen04g032570 Sopen04g033150 Sopen04g033180 Sopen04g033260 Sopen04g033300 Sopen04g033340 Sopen04g033370 Sopen04g033390 Sopen04g033510 Sopen04g033520 Sopen04g033550 Sopen04g033630 Sopen04g033730 Sopen04g033750 Sopen04g033830 Sopen04g033890 Sopen04g033910 Sopen04g033960 Sopen04g034080
Sopen04g034130 Sopen04g034220 Sopen04g034270 Sopen04g034290 Sopen04g034400 Sopen04g034430 Sopen04g034580 Sopen04g034630 Sopen04g034640 Sopen04g034710 Sopen04g034790 Sopen04g034800 Sopen04g034880 Sopen04g034890 Sopen04g034950 Sopen04g034990 Sopen04g035100 Sopen04g035150 Sopen04g035170 Sopen04g035380 Sopen04g035410 Sopen04g035540 Sopen04g035640 Sopen04g035680 Sopen04g035770
Sopen04g035860 Sopen04g035910 Sopen04g036070 Sopen04g036100 Sopen04g036110 Sopen04g036140 Sopen04g036150 Sopen04g036190 Sopen04g036370 Sopen04g036410 Sopen04g036450 Sopen04g036470 Sopen04g036530 Sopen04g036610 Sopen05g001250 Sopen05g001360 Sopen05g001370 Sopen05g001380 Sopen05g001390 Sopen05g001410 Sopen05g001420 Sopen05g001430 Sopen05g001440 Sopen05g001460 Sopen05g001550
Sopen05g001560 Sopen05g001570 Sopen05g001580 Sopen05g001620 Sopen05g001710 Sopen05g001750 Sopen05g001760 Sopen05g001860 Sopen05g001910 Sopen05g001950 Sopen05g001970 Sopen05g001980 Sopen05g001990 Sopen05g002000 Sopen05g002040 Sopen05g002050 Sopen05g002110 Sopen05g002250 Sopen05g002290 Sopen05g002340 Sopen05g002430 Sopen05g002480 Sopen05g002560 Sopen05g002600 Sopen05g002740
Sopen05g002770 Sopen05g002780 Sopen05g002950 Sopen05g002960 Sopen05g003000 Sopen05g003040 Sopen05g003080 Sopen05g003090 Sopen05g003100 Sopen05g003110 Sopen05g003140 Sopen05g003170 Sopen05g003180 Sopen05g003200 Sopen05g003350 Sopen05g003680 Sopen05g003740 Sopen05g003780 Sopen05g003850 Sopen05g003930 Sopen05g004040 Sopen05g004090 Sopen05g004130 Sopen05g004140 Sopen05g004280
Sopen05g004290 Sopen05g004300 Sopen05g004380 Sopen05g004420 Sopen05g004440 Sopen05g004460 Sopen05g004480 Sopen05g004490 Sopen05g004580 Sopen05g004590 Sopen05g004720 Sopen05g004730 Sopen05g004830 Sopen05g004870 Sopen05g004890 Sopen05g004900 Sopen05g005080 Sopen05g005150 Sopen05g005310 Sopen05g005350 Sopen05g005400 Sopen05g005410 Sopen05g005520 Sopen05g005580 Sopen05g005620
Sopen05g005680 Sopen05g005700 Sopen05g005790 Sopen05g005820 Sopen05g005900 Sopen05g005980 Sopen05g006010 Sopen05g006120 Sopen05g006240 Sopen05g006590 Sopen05g006610 Sopen05g006650 Sopen05g006780 Sopen05g006900 Sopen05g006930 Sopen05g007040 Sopen05g007220 Sopen05g007240 Sopen05g007350 Sopen05g007360 Sopen05g007390 Sopen05g007430 Sopen05g007470 Sopen05g007480 Sopen05g007490
Sopen05g007520 Sopen05g007530 Sopen05g007610 Sopen05g007640 Sopen05g007670 Sopen05g007680 Sopen05g007690 Sopen05g007760 Sopen05g007780 Sopen05g007950 Sopen05g008130 Sopen05g008220 Sopen05g008320 Sopen05g008330 Sopen05g008410 Sopen05g008550 Sopen05g008660 Sopen05g008670 Sopen05g008840 Sopen05g008860 Sopen05g008900 Sopen05g008970 Sopen05g009060 Sopen05g009150 Sopen05g009210
Sopen05g009290 Sopen05g009570 Sopen05g009840 Sopen05g009850 Sopen05g009870 Sopen05g010040 Sopen05g010120 Sopen05g010270 Sopen05g010300 Sopen05g010390 Sopen05g010470 Sopen05g010960 Sopen05g010980 Sopen05g011010 Sopen05g011060 Sopen05g011150 Sopen05g011190 Sopen05g011300 Sopen05g011450 Sopen05g011610 Sopen05g011880 Sopen05g012110 Sopen05g012200 Sopen05g012340 Sopen05g012390
Sopen05g012680 Sopen05g012690 Sopen05g012760 Sopen05g012770 Sopen05g012840 Sopen05g012910 Sopen05g013230 Sopen05g013240 Sopen05g013300 Sopen05g013630 Sopen05g013680 Sopen05g014180 Sopen05g014270 Sopen05g014520 Sopen05g014530 Sopen05g014550 Sopen05g014620 Sopen05g014990 Sopen05g015000 Sopen05g015070 Sopen05g015140 Sopen05g015180 Sopen05g015190 Sopen05g015260 Sopen05g015490
Sopen05g015500 Sopen05g015550 Sopen05g015580 Sopen05g015640 Sopen05g016030 Sopen05g016110 Sopen05g016140 Sopen05g016190 Sopen05g016280 Sopen05g016290 Sopen05g016310 Sopen05g016320 Sopen05g016430 Sopen05g016600 Sopen05g016970 Sopen05g017100 Sopen05g017430 Sopen05g017520 Sopen05g017600 Sopen05g017710 Sopen05g017930 Sopen05g018260 Sopen05g018270 Sopen05g018280 Sopen05g018290
Sopen05g018380 Sopen05g018390 Sopen05g018400 Sopen05g018520 Sopen05g018670 Sopen05g018680 Sopen05g018840 Sopen05g018990 Sopen05g019030 Sopen05g019080 Sopen05g019120 Sopen05g019130 Sopen05g019190 Sopen05g019280 Sopen05g019390 Sopen05g019520 Sopen05g019800 Sopen05g020080 Sopen05g020170 Sopen05g020380 Sopen05g020450 Sopen05g020510 Sopen05g020590 Sopen05g020710 Sopen05g020760
Sopen05g020850 Sopen05g021030 Sopen05g021090 Sopen05g021400 Sopen05g021460 Sopen05g021480 Sopen05g021670 Sopen05g021680 Sopen05g021710 Sopen05g021960 Sopen05g022150 Sopen05g022190 Sopen05g022230 Sopen05g022270 Sopen05g022300 Sopen05g022420 Sopen05g022510 Sopen05g022670 Sopen05g022680 Sopen05g022730 Sopen05g022790 Sopen05g022830 Sopen05g022980 Sopen05g023000 Sopen05g023050
Sopen05g023170 Sopen05g023210 Sopen05g023340 Sopen05g023480 Sopen05g023740 Sopen05g023790 Sopen05g023800 Sopen05g024150 Sopen05g024320 Sopen05g024410 Sopen05g024460 Sopen05g024560 Sopen05g024690 Sopen05g024820 Sopen05g025100 Sopen05g025120 Sopen05g025170 Sopen05g025240 Sopen05g025430 Sopen05g025610 Sopen05g026250 Sopen05g026320 Sopen05g026410 Sopen05g026440 Sopen05g026500
Sopen05g026580 Sopen05g026750 Sopen05g026830 Sopen05g026850 Sopen05g027110 Sopen05g027250 Sopen05g027350 Sopen05g027510 Sopen05g027600 Sopen05g027690 Sopen05g027760 Sopen05g027770 Sopen05g027880 Sopen05g027890 Sopen05g027920 Sopen05g028000 Sopen05g028090 Sopen05g028330 Sopen05g028340 Sopen05g028360 Sopen05g028380 Sopen05g028650 Sopen05g028710 Sopen05g028850 Sopen05g028870
Sopen05g029090 Sopen05g029240 Sopen05g029320 Sopen05g029350 Sopen05g029440 Sopen05g029550 Sopen05g029640 Sopen05g029790 Sopen05g029800 Sopen05g029810 Sopen05g029820 Sopen05g029990 Sopen05g030060 Sopen05g030100 Sopen05g030130 Sopen05g030140 Sopen05g030180 Sopen05g030230 Sopen05g030240 Sopen05g030340 Sopen05g030410 Sopen05g030420 Sopen05g030560 Sopen05g030670 Sopen05g030820
Sopen05g030850 Sopen05g031000 Sopen05g031020 Sopen05g031050 Sopen05g031060 Sopen05g031090 Sopen05g031110 Sopen05g031240 Sopen05g031250 Sopen05g031300 Sopen05g031390 Sopen05g031490 Sopen05g031520 Sopen05g031680 Sopen05g031690 Sopen05g031710 Sopen05g031750 Sopen05g032000 Sopen05g032160 Sopen05g032170 Sopen05g032200 Sopen05g032210 Sopen05g032220 Sopen05g032240 Sopen05g032250
Sopen05g032280 Sopen05g032520 Sopen05g032570 Sopen05g032590 Sopen05g032600 Sopen05g032610 Sopen05g032640 Sopen05g032690 Sopen05g032870 Sopen05g032960 Sopen05g033340 Sopen05g033430 Sopen05g033470 Sopen05g033490 Sopen05g033500 Sopen05g033510 Sopen05g033580 Sopen05g033660 Sopen05g033800 Sopen05g033810 Sopen05g033900 Sopen05g033920 Sopen05g033950 Sopen05g034190 Sopen05g034280
Sopen05g034290 Sopen05g034360 Sopen05g034370 Sopen05g034390 Sopen05g034410 Sopen05g034510 Sopen05g034610 Sopen05g034690 Sopen05g034870 Sopen05g034900 Sopen05g034930 Sopen06g001120 Sopen06g001180 Sopen06g001190 Sopen06g001230 Sopen06g001240 Sopen06g001270 Sopen06g001330 Sopen06g001480 Sopen06g001490 Sopen06g001520 Sopen06g001660 Sopen06g002030 Sopen06g002140 Sopen06g002230
Sopen06g002240 Sopen06g002310 Sopen06g002330 Sopen06g002380 Sopen06g002390 Sopen06g002450 Sopen06g002500 Sopen06g002590 Sopen06g002740 Sopen06g002790 Sopen06g002880 Sopen06g002890 Sopen06g002990 Sopen06g003030 Sopen06g003080 Sopen06g003160 Sopen06g003170 Sopen06g003180 Sopen06g003210 Sopen06g003230 Sopen06g003350 Sopen06g003370 Sopen06g003380 Sopen06g003480 Sopen06g003510
Sopen06g003530 Sopen06g003620 Sopen06g003790 Sopen06g003820 Sopen06g004000 Sopen06g004080 Sopen06g004090 Sopen06g004200 Sopen06g004250 Sopen06g004310 Sopen06g004400 Sopen06g004410 Sopen06g004420 Sopen06g004480 Sopen06g004500 Sopen06g004520 Sopen06g004560 Sopen06g004580 Sopen06g004590 Sopen06g004600 Sopen06g004650 Sopen06g004810 Sopen06g004820 Sopen06g005040 Sopen06g005380
Sopen06g005460 Sopen06g005470 Sopen06g005490 Sopen06g005740 Sopen06g006120 Sopen06g006130 Sopen06g006210 Sopen06g006480 Sopen06g006530 Sopen06g006680 Sopen06g006740 Sopen06g006840 Sopen06g007300 Sopen06g007310 Sopen06g007470 Sopen06g007500 Sopen06g007590 Sopen06g007880 Sopen06g007900 Sopen06g008000 Sopen06g008010 Sopen06g008070 Sopen06g008320 Sopen06g008410 Sopen06g008610
Sopen06g008630 Sopen06g008690 Sopen06g008700 Sopen06g008870 Sopen06g008890 Sopen06g009070 Sopen06g009120 Sopen06g009130 Sopen06g009200 Sopen06g009490 Sopen06g009580 Sopen06g009650 Sopen06g009760 Sopen06g009810 Sopen06g009840 Sopen06g009860 Sopen06g009880 Sopen06g010090 Sopen06g010170 Sopen06g010310 Sopen06g010450 Sopen06g010470 Sopen06g010560 Sopen06g010690 Sopen06g010760
Sopen06g010990 Sopen06g011000 Sopen06g011030 Sopen06g011170 Sopen06g011250 Sopen06g011290 Sopen06g011310 Sopen06g011400 Sopen06g011430 Sopen06g011470 Sopen06g011670 Sopen06g011780 Sopen06g011840 Sopen06g011980 Sopen06g012040 Sopen06g012130 Sopen06g012170 Sopen06g012300 Sopen06g012380 Sopen06g012620 Sopen06g012670 Sopen06g012790 Sopen06g012800 Sopen06g012810 Sopen06g013050
Sopen06g013360 Sopen06g013410 Sopen06g013430 Sopen06g013500 Sopen06g013520 Sopen06g013610 Sopen06g013800 Sopen06g013810 Sopen06g013970 Sopen06g014130 Sopen06g014150 Sopen06g014170 Sopen06g014270 Sopen06g014290 Sopen06g014500 Sopen06g014580 Sopen06g014630 Sopen06g014640 Sopen06g014800 Sopen06g014820 Sopen06g014880 Sopen06g015030 Sopen06g015130 Sopen06g015170 Sopen06g015240
Sopen06g015280 Sopen06g015300 Sopen06g015310 Sopen06g015360 Sopen06g015510 Sopen06g015550 Sopen06g015590 Sopen06g015710 Sopen06g015740 Sopen06g015770 Sopen06g015830 Sopen06g015970 Sopen06g015990 Sopen06g016000 Sopen06g016050 Sopen06g016080 Sopen06g016090 Sopen06g016100 Sopen06g016250 Sopen06g016280 Sopen06g016320 Sopen06g016350 Sopen06g016410 Sopen06g016740 Sopen06g016750
Sopen06g016770 Sopen06g016780 Sopen06g016850 Sopen06g016960 Sopen06g017020 Sopen06g017070 Sopen06g017120 Sopen06g017140 Sopen06g017320 Sopen06g017410 Sopen06g017550 Sopen06g017700 Sopen06g017770 Sopen06g017790 Sopen06g017860 Sopen06g017990 Sopen06g018080 Sopen06g018150 Sopen06g018180 Sopen06g018190 Sopen06g018200 Sopen06g018300 Sopen06g018410 Sopen06g018440 Sopen06g018480
Sopen06g018490 Sopen06g018530 Sopen06g018540 Sopen06g018630 Sopen06g018730 Sopen06g018780 Sopen06g018970 Sopen06g019070 Sopen06g019100 Sopen06g019460 Sopen06g019550 Sopen06g019640 Sopen06g019680 Sopen06g019700 Sopen06g019820 Sopen06g019830 Sopen06g019910 Sopen06g019940 Sopen06g019950 Sopen06g020020 Sopen06g020040 Sopen06g020060 Sopen06g020110 Sopen06g020130 Sopen06g020140
Sopen06g020180 Sopen06g020240 Sopen06g020280 Sopen06g020300 Sopen06g020340 Sopen06g020390 Sopen06g020430 Sopen06g020470 Sopen06g020550 Sopen06g020730 Sopen06g020800 Sopen06g020810 Sopen06g020840 Sopen06g020860 Sopen06g020940 Sopen06g021020 Sopen06g021030 Sopen06g021160 Sopen06g021230 Sopen06g021430 Sopen06g021640 Sopen06g021670 Sopen06g021820 Sopen06g021890 Sopen06g021960
Sopen06g022130 Sopen06g022140 Sopen06g022200 Sopen06g022340 Sopen06g022500 Sopen06g022540 Sopen06g022600 Sopen06g022800 Sopen06g022950 Sopen06g022980 Sopen06g023390 Sopen06g023710 Sopen06g023870 Sopen06g023940 Sopen06g023950 Sopen06g024090 Sopen06g024140 Sopen06g024420 Sopen06g024560 Sopen06g024690 Sopen06g024700 Sopen06g024920 Sopen06g024960 Sopen06g025100 Sopen06g025220
Sopen06g025230 Sopen06g025340 Sopen06g025350 Sopen06g025360 Sopen06g025390 Sopen06g025510 Sopen06g025590 Sopen06g025730 Sopen06g025820 Sopen06g025830 Sopen06g025910 Sopen06g025950 Sopen06g026040 Sopen06g026110 Sopen06g026150 Sopen06g026190 Sopen06g026250 Sopen06g026280 Sopen06g026400 Sopen06g026640 Sopen06g026730 Sopen06g026790 Sopen06g026890 Sopen06g027110 Sopen06g027130
Sopen06g027180 Sopen06g027190 Sopen06g027250 Sopen06g027270 Sopen06g027320 Sopen06g027460 Sopen06g027520 Sopen06g027580 Sopen06g027610 Sopen06g027760 Sopen06g027800 Sopen06g027830 Sopen06g027960 Sopen06g027970 Sopen06g027990 Sopen06g028000 Sopen06g028020 Sopen06g028050 Sopen06g028100 Sopen06g028130 Sopen06g028230 Sopen06g028250 Sopen06g028270 Sopen06g028320 Sopen06g028670
Sopen06g028750 Sopen06g028760 Sopen06g028850 Sopen06g029180 Sopen06g029210 Sopen06g029220 Sopen06g029590 Sopen06g029650 Sopen06g029660 Sopen06g029730 Sopen06g029910 Sopen06g029990 Sopen06g030050 Sopen06g030420 Sopen06g030450 Sopen06g030660 Sopen06g030730 Sopen06g030780 Sopen06g030830 Sopen06g030910 Sopen06g030930 Sopen06g030940 Sopen06g031020 Sopen06g031050 Sopen06g031060
Sopen06g031120 Sopen06g031140 Sopen06g031150 Sopen06g031280 Sopen06g031290 Sopen06g031320 Sopen06g031350 Sopen06g031510 Sopen06g031540 Sopen06g031570 Sopen06g031630 Sopen06g031640 Sopen06g031680 Sopen06g031850 Sopen06g031940 Sopen06g031970 Sopen06g032030 Sopen06g032040 Sopen06g032130 Sopen06g032350 Sopen06g032370 Sopen06g032390 Sopen06g032400 Sopen06g032410 Sopen06g032420
Sopen06g032460 Sopen06g032490 Sopen06g032510 Sopen06g032580 Sopen06g032750 Sopen06g033000 Sopen06g033030 Sopen06g033060 Sopen06g033150 Sopen06g033210 Sopen06g033410 Sopen06g033460 Sopen06g033590 Sopen06g033600 Sopen06g033650 Sopen06g033660 Sopen06g033700 Sopen06g033810 Sopen06g033850 Sopen06g033900 Sopen06g033940 Sopen06g034090 Sopen06g034220 Sopen06g034350 Sopen06g034420
Sopen06g034430 Sopen06g034500 Sopen06g034600 Sopen06g034630 Sopen06g034640 Sopen06g034680 Sopen06g034700 Sopen06g034740 Sopen06g034880 Sopen06g035060 Sopen06g035170 Sopen06g035280 Sopen06g035340 Sopen06g035520 Sopen06g035600 Sopen06g035840 Sopen06g035850 Sopen06g036000 Sopen07g001080 Sopen07g001130 Sopen07g001280 Sopen07g001380 Sopen07g001390 Sopen07g001420 Sopen07g001450
Sopen07g001710 Sopen07g001790 Sopen07g001820 Sopen07g001860 Sopen07g001910 Sopen07g002180 Sopen07g002320 Sopen07g002450 Sopen07g002620 Sopen07g002630 Sopen07g002680 Sopen07g002710 Sopen07g002820 Sopen07g002850 Sopen07g002920 Sopen07g002930 Sopen07g002980 Sopen07g003120 Sopen07g003130 Sopen07g003150 Sopen07g003170 Sopen07g003200 Sopen07g003380 Sopen07g003400 Sopen07g003490
Sopen07g003520 Sopen07g003550 Sopen07g003580 Sopen07g003590 Sopen07g003700 Sopen07g003780 Sopen07g003790 Sopen07g003860 Sopen07g003870 Sopen07g003890 Sopen07g003920 Sopen07g004060 Sopen07g004130 Sopen07g004150 Sopen07g004230 Sopen07g004330 Sopen07g004470 Sopen07g004490 Sopen07g004500 Sopen07g004570 Sopen07g004600 Sopen07g004670 Sopen07g004770 Sopen07g004820 Sopen07g004830
Sopen07g004910 Sopen07g005150 Sopen07g005200 Sopen07g005210 Sopen07g005380 Sopen07g005400 Sopen07g005490 Sopen07g005560 Sopen07g005600 Sopen07g005740 Sopen07g005940 Sopen07g006050 Sopen07g006130 Sopen07g006400 Sopen07g006440 Sopen07g006490 Sopen07g006580 Sopen07g006660 Sopen07g006670 Sopen07g006800 Sopen07g006820 Sopen07g007020 Sopen07g007440 Sopen07g007480 Sopen07g007730
Sopen07g007850 Sopen07g007870 Sopen07g007960 Sopen07g008010 Sopen07g008390 Sopen07g008400 Sopen07g008470 Sopen07g008570 Sopen07g008660 Sopen07g008780 Sopen07g008820 Sopen07g009210 Sopen07g009480 Sopen07g009760 Sopen07g009830 Sopen07g010010 Sopen07g010020 Sopen07g010070 Sopen07g010160 Sopen07g010270 Sopen07g010650 Sopen07g010690 Sopen07g010780 Sopen07g011480 Sopen07g011560
Sopen07g011670 Sopen07g011690 Sopen07g011760 Sopen07g011860 Sopen07g011900 Sopen07g011990 Sopen07g012210 Sopen07g012250 Sopen07g012370 Sopen07g012540 Sopen07g012560 Sopen07g012580 Sopen07g012810 Sopen07g012850 Sopen07g013110 Sopen07g013160 Sopen07g013390 Sopen07g013750 Sopen07g013770 Sopen07g013830 Sopen07g013860 Sopen07g013870 Sopen07g013990 Sopen07g014180 Sopen07g014190
Sopen07g014260 Sopen07g014540 Sopen07g014640 Sopen07g014720 Sopen07g014730 Sopen07g014890 Sopen07g014930 Sopen07g015030 Sopen07g015040 Sopen07g015060 Sopen07g015090 Sopen07g015190 Sopen07g015370 Sopen07g015390 Sopen07g015600 Sopen07g015670 Sopen07g015780 Sopen07g015790 Sopen07g016090 Sopen07g016110 Sopen07g016230 Sopen07g016250 Sopen07g016330 Sopen07g016400 Sopen07g016520
Sopen07g016710 Sopen07g016770 Sopen07g016790 Sopen07g016800 Sopen07g016880 Sopen07g016970 Sopen07g016980 Sopen07g017230 Sopen07g017260 Sopen07g017380 Sopen07g017390 Sopen07g017420 Sopen07g017530 Sopen07g017550 Sopen07g017690 Sopen07g017840 Sopen07g017920 Sopen07g018240 Sopen07g018270 Sopen07g018310 Sopen07g018480 Sopen07g018600 Sopen07g018620 Sopen07g018710 Sopen07g018790
Sopen07g018930 Sopen07g019000 Sopen07g019050 Sopen07g019230 Sopen07g019420 Sopen07g019520 Sopen07g019600 Sopen07g019700 Sopen07g019710 Sopen07g019810 Sopen07g019950 Sopen07g020020 Sopen07g020040 Sopen07g020050 Sopen07g020080 Sopen07g020120 Sopen07g020230 Sopen07g020280 Sopen07g020300 Sopen07g020400 Sopen07g020490 Sopen07g020570 Sopen07g020740 Sopen07g020770 Sopen07g021170
Sopen07g021180 Sopen07g021220 Sopen07g021230 Sopen07g021290 Sopen07g021440 Sopen07g021490 Sopen07g021510 Sopen07g021600 Sopen07g021620 Sopen07g021850 Sopen07g021950 Sopen07g021990 Sopen07g022010 Sopen07g022140 Sopen07g022150 Sopen07g022160 Sopen07g022210 Sopen07g022250 Sopen07g022270 Sopen07g022370 Sopen07g022520 Sopen07g022560 Sopen07g022590 Sopen07g022610 Sopen07g022750
Sopen07g022870 Sopen07g022880 Sopen07g022970 Sopen07g023000 Sopen07g023170 Sopen07g023310 Sopen07g023340 Sopen07g023390 Sopen07g023600 Sopen07g023690 Sopen07g023780 Sopen07g023810 Sopen07g023830 Sopen07g023840 Sopen07g023920 Sopen07g023940 Sopen07g024210 Sopen07g024320 Sopen07g024440 Sopen07g024460 Sopen07g024470 Sopen07g024480 Sopen07g024550 Sopen07g024590 Sopen07g024720
Sopen07g024850 Sopen07g024920 Sopen07g024930 Sopen07g024990 Sopen07g025000 Sopen07g025050 Sopen07g025140 Sopen07g025220 Sopen07g025420 Sopen07g025910 Sopen07g025940 Sopen07g026150 Sopen07g026350 Sopen07g026360 Sopen07g026410 Sopen07g026420 Sopen07g026450 Sopen07g026470 Sopen07g026490 Sopen07g026520 Sopen07g026580 Sopen07g026640 Sopen07g026720 Sopen07g026770 Sopen07g026780
Sopen07g026790 Sopen07g026800 Sopen07g026810 Sopen07g027030 Sopen07g027070 Sopen07g027090 Sopen07g027100 Sopen07g027150 Sopen07g027190 Sopen07g027210 Sopen07g027280 Sopen07g027310 Sopen07g027440 Sopen07g027490 Sopen07g027560 Sopen07g027580 Sopen07g027620 Sopen07g027650 Sopen07g027700 Sopen07g027800 Sopen07g027960 Sopen07g028030 Sopen07g028150 Sopen07g028210 Sopen07g028220
Sopen07g028260 Sopen07g028340 Sopen07g028390 Sopen07g028400 Sopen07g028410 Sopen07g028450 Sopen07g028480 Sopen07g028530 Sopen07g028760 Sopen07g028920 Sopen07g028930 Sopen07g029270 Sopen07g029300 Sopen07g029370 Sopen07g029390 Sopen07g029400 Sopen07g029540 Sopen07g029560 Sopen07g029570 Sopen07g029580 Sopen07g029630 Sopen07g029700 Sopen07g029720 Sopen07g029730 Sopen07g029740
Sopen07g029770 Sopen07g029780 Sopen07g029940 Sopen07g029980 Sopen07g030020 Sopen07g030030 Sopen07g030250 Sopen07g030340 Sopen07g030410 Sopen07g030480 Sopen07g030560 Sopen07g030580 Sopen07g030640 Sopen07g030660 Sopen07g030720 Sopen07g030800 Sopen07g030810 Sopen07g030830 Sopen07g030910 Sopen07g030920 Sopen07g030950 Sopen07g031040 Sopen07g031070 Sopen07g031140 Sopen07g031240
Sopen07g031260 Sopen07g031380 Sopen07g031430 Sopen07g031460 Sopen07g031570 Sopen07g031590 Sopen07g031600 Sopen07g031820 Sopen07g031840 Sopen07g031980 Sopen07g031990 Sopen07g032020 Sopen07g032100 Sopen07g032200 Sopen07g032340 Sopen07g032480 Sopen07g032740 Sopen07g032840 Sopen07g032900 Sopen07g032950 Sopen07g033060 Sopen07g033090 Sopen07g033130 Sopen07g033210 Sopen07g033290
Sopen07g033370 Sopen07g033520 Sopen07g033610 Sopen07g033670 Sopen07g033840 Sopen07g033870 Sopen07g034050 Sopen07g034120 Sopen07g034240 Sopen07g034270 Sopen07g034400 Sopen07g034430 Sopen07g034440 Sopen07g034510 Sopen07g034590 Sopen07g034630 Sopen07g034660 Sopen07g034760 Sopen07g034790 Sopen08g001010 Sopen08g001020 Sopen08g001090 Sopen08g001120 Sopen08g001270 Sopen08g001280
Sopen08g001300 Sopen08g001590 Sopen08g001610 Sopen08g001650 Sopen08g001710 Sopen08g001730 Sopen08g001910 Sopen08g001950 Sopen08g002070 Sopen08g002150 Sopen08g002250 Sopen08g002410 Sopen08g002420 Sopen08g002460 Sopen08g002470 Sopen08g002490 Sopen08g002520 Sopen08g002530 Sopen08g002630 Sopen08g002800 Sopen08g002970 Sopen08g003070 Sopen08g003100 Sopen08g003120 Sopen08g003150
Sopen08g003170 Sopen08g003190 Sopen08g003390 Sopen08g003400 Sopen08g003520 Sopen08g003780 Sopen08g003820 Sopen08g003840 Sopen08g003850 Sopen08g003960 Sopen08g004030 Sopen08g004040 Sopen08g004160 Sopen08g004200 Sopen08g004300 Sopen08g004340 Sopen08g004350 Sopen08g004380 Sopen08g004410 Sopen08g004560 Sopen08g004570 Sopen08g004620 Sopen08g004660 Sopen08g004670 Sopen08g004770
Sopen08g004780 Sopen08g004800 Sopen08g004810 Sopen08g004830 Sopen08g004870 Sopen08g004970 Sopen08g004980 Sopen08g005010 Sopen08g005070 Sopen08g005160 Sopen08g005180 Sopen08g005190 Sopen08g005280 Sopen08g005310 Sopen08g005490 Sopen08g005520 Sopen08g005530 Sopen08g005600 Sopen08g005840 Sopen08g005950 Sopen08g005990 Sopen08g006000 Sopen08g006080 Sopen08g006200 Sopen08g006270
Sopen08g006300 Sopen08g006570 Sopen08g006580 Sopen08g006670 Sopen08g006820 Sopen08g006850 Sopen08g006880 Sopen08g007150 Sopen08g007290 Sopen08g007300 Sopen08g007600 Sopen08g007620 Sopen08g007730 Sopen08g007770 Sopen08g007920 Sopen08g007960 Sopen08g007970 Sopen08g008140 Sopen08g008260 Sopen08g008440 Sopen08g008540 Sopen08g008660 Sopen08g008730 Sopen08g008790 Sopen08g008890
Sopen08g008920 Sopen08g008950 Sopen08g009000 Sopen08g009140 Sopen08g009370 Sopen08g009390 Sopen08g009480 Sopen08g009520 Sopen08g009530 Sopen08g009550 Sopen08g009580 Sopen08g009620 Sopen08g009720 Sopen08g009790 Sopen08g009880 Sopen08g009990 Sopen08g010010 Sopen08g010080 Sopen08g010490 Sopen08g010580 Sopen08g010700 Sopen08g010730 Sopen08g010760 Sopen08g010830 Sopen08g010950
Sopen08g011130 Sopen08g011230 Sopen08g011460 Sopen08g011510 Sopen08g011590 Sopen08g011660 Sopen08g011690 Sopen08g011720 Sopen08g011780 Sopen08g011940 Sopen08g012070 Sopen08g012120 Sopen08g012320 Sopen08g012420 Sopen08g012590 Sopen08g012600 Sopen08g012760 Sopen08g012860 Sopen08g012880 Sopen08g012910 Sopen08g012970 Sopen08g013080 Sopen08g013110 Sopen08g013560 Sopen08g013630
Sopen08g013650 Sopen08g013850 Sopen08g013940 Sopen08g014120 Sopen08g014380 Sopen08g014390 Sopen08g014450 Sopen08g014530 Sopen08g014750 Sopen08g014760 Sopen08g014950 Sopen08g014990 Sopen08g015160 Sopen08g015170 Sopen08g015620 Sopen08g015680 Sopen08g015790 Sopen08g015940 Sopen08g015960 Sopen08g015970 Sopen08g016000 Sopen08g016230 Sopen08g016270 Sopen08g016280 Sopen08g016370
Sopen08g016490 Sopen08g016500 Sopen08g016510 Sopen08g016680 Sopen08g016980 Sopen08g016990 Sopen08g017000 Sopen08g017040 Sopen08g017080 Sopen08g017090 Sopen08g017360 Sopen08g017410 Sopen08g017430 Sopen08g017440 Sopen08g017630 Sopen08g017650 Sopen08g017660 Sopen08g017830 Sopen08g017860 Sopen08g017880 Sopen08g017900 Sopen08g017940 Sopen08g017950 Sopen08g017980 Sopen08g018180
